Hedgehog signaling pathway - fly - Dendrobates tinctorius (dyeing poison frog)
KEGG pathway dtc04341
Organism: Dendrobates tinctorius (dyeing poison frog) (Eukaryotes > Animals > Amphibians > Anura)
The steps and any description are KEGG's general ones. This genome's genes are matched to them by orthology.
Class: Environmental Information Processing > Signal transduction

## Interactions and regulation (reference wiring, genes placed by orthology)
  PTCH1 inhibits SMO.
  SMURF2 activates PTCH1.
  STK36 inhibits SUFU.
  GRK6/GRK4/141100368 [GRK4_5_6] activates SMO by phosphorylation.
  PRKACB/141100336 [PKA] activates SMO by phosphorylation.
  CSNK1A1 group (CSNK1A1, CSNK1G3, CSNK1G1, CSNK1E) activates SMO by phosphorylation.

## Genes
  GSK3B (141091421): glycogen synthase kinase 3 beta [K03083; EC 2.7.11.26]
  SKP1 (141087912): S-phase kinase-associated protein 1 [K03094]
  CUL1 (141052760): cullin 1 [K03347]
  BTRC (141059690): F-box and WD-40 domain protein 1/11 [K03362]
  FBXW11 (141087901): F-box and WD-40 domain protein 1/11 [K03362]
  RBX1 (141087459): E3 ubiquitin-protein ligase RBX1 [K03868; EC 2.3.2.32]
  CUL3 (141095214): cullin 3 [K03869]
  PRKACB (141048829): protein kinase A [K04345; EC 2.7.11.11]
  141100336: protein kinase A [K04345; EC 2.7.11.11]
  BMP4 (141092070): bone morphogenetic protein 4 [K04662]
  SMURF2 (141094076): E3 ubiquitin ligase SMURF1/2 [K04678; EC 2.3.2.26]
  PTCH1 (141049477): patched 1 [K06225]
  SMO (141092883): smoothened [K06226]
  STK36 (141049669): fused [K06228; EC 2.7.11.1]
  SUFU (141059667): suppressor of fused [K06229]
  GRK6 (141082981): G protein-coupled receptor kinase [K08291; EC 2.7.11.16]
  GRK4 (141088478): G protein-coupled receptor kinase [K08291; EC 2.7.11.16]
  141100368: G protein-coupled receptor kinase [K08291; EC 2.7.11.16]
  CSNK1A1 (141088944): casein kinase 1, alpha [K08957; EC 2.7.11.1]
  CSNK1G3 (141060416): casein kinase 1, gamma [K08958; EC 2.7.11.1]
  CSNK1G1 (141093069): casein kinase 1, gamma [K08958; EC 2.7.11.1]
  CSNK1E (141052305): casein kinase 1, epsilon [K08960; EC 2.7.11.1]
  EN1 (141054969): homeobox protein engrailed [K09319]
  EN2 (141095937): homeobox protein engrailed [K09319]
  SPOPL (141049288): speckle-type POZ protein [K10523]
  SPOP (141086614): speckle-type POZ protein [K10523]
  HHAT (141056928): protein-cysteine N-palmitoyltransferase HHAT [K24678; EC 2.3.1.-]
  DISP1 (141060504): protein dispatched 1 [K24680]
